Long day regulated expression of florigens

Organism: Corymbia citriodora
Source: Plant Reactome R-CCI-8934036; GO: inflorescence development (GO:0010229)

Inferred computationally, by protein orthology, from the curated rice pathway; names of forms and residue numbers follow that pathway's proteins.

Parent pathway: Inflorescence development

Steps (the source gives no order; links and order are inferred where one step's product is used by another):

(1) Expression of PhyB under long day photoperiod
Outputs: gene-BT93_A0125
Takes place in: nucleoplasm
Positive regulators: Long day Photoperiod
Followed by: step 2, step 4

(2) Expression of Hd1 under long day photoperiod
Outputs: Homologues of Hd1
Takes place in: nucleoplasm
Inhibited by: gene-BT93_A0125 | HDR1:OSK4 | gene-BT93_K1986 | Hd1:Ghd7
Where:
  Homologues of Hd1 = any of gene-BT93_I0815, gene-BT93_K0148
  HDR1:OSK4 = complex of Ghost homologue of HDR1, gene-BT93_L3655
  Hd1:Ghd7 = complex of Ghost homologue of Ghd7, Homologues of Hd1
Followed by: step 3

(3) Formation of OsHAPL1:DTH8:Hd1 regulatory complex
Inputs: gene-BT93_L5207 + Homologues of Hd1 + gene-BT93_E0913
Outputs: OsHAPL1:DTH8:Hd1
Takes place in: nucleoplasm
Where:
  OsHAPL1:DTH8:Hd1 = complex of gene-BT93_L5207, Homologues of Hd1, gene-BT93_E0913

(4) Expression of COL13
Outputs: gene-BT93_H0749
Takes place in: nucleoplasm
Positive regulators: gene-BT93_A0125

(5) Expression of MADS14 under long day photoperiod
Outputs: Homologues of MADS15
Takes place in: nucleoplasm
Where:
  Homologues of MADS15 = any of gene-BT93_B0379, gene-BT93_K0133

(6) Expression of MADS15 under long day photoperiod
Outputs: Homologues of MADS15
Takes place in: nucleoplasm

(7) Formation of EMF2B and VIL2 complex
Inputs: gene-BT93_E0303 + gene-BT93_C0636
Outputs: EMF2B:VIL2
Takes place in: nucleoplasm
Where:
  EMF2B:VIL2 = complex of gene-BT93_E0303, gene-BT93_C0636

Participating genes (12): gene-BT93_A0125, gene-BT93_B0379, gene-BT93_C0636, gene-BT93_E0303, gene-BT93_E0913, gene-BT93_H0749, gene-BT93_I0815, gene-BT93_K0133, gene-BT93_K0148, gene-BT93_K1986, gene-BT93_L3655, gene-BT93_L5207